One subsystem of EMBL GEMs Maribacter thermophilus HT7 2, a genome-scale metabolic model of Maribacter thermophilus HT7 2: 4 reactions and 3 genes.
The model file names no subsystems; reactions are grouped by the subsystem or pathway that their identifiers have in BiGG, VMH, KEGG or MetaCyc, so a group may be only a fragment of its pathway.

reaction | equation | compartment | EC | gene rule | PMID
Aldehyde dehydrogenase  propanal  NAD | H2O + Nicotinamide adenine dinucleotide + Propanal → 2 H+ + Nicotinamide adenine dinucleotide - reduced + Propionate (n-C3:0) | cytosol | - | WP_047244902.1 | -
Arabinose reductase | L-Arabinose + H+ + Nicotinamide adenine dinucleotide phosphate - reduced ⇌ Nicotinamide adenine dinucleotide phosphate + L Arabinitol | cytosol | 1.1.1.2, 1.1.1.21 | WP_047246814.1 | -
FORAMD | H2O + Formamide → Formate + Ammonium | cytosol | 3.5.1.49 | - | -
B phosphoglucomutase | Beta D glucose 6 phosphate ⇌ Beta D Glucose 1 phosphate | cytosol | 5.4.2.6 | WP_047247238.1 | -

Subsystem: Carbohydrates and related molecules